Clusters of the STRING functional association network
Organism: Acinetobacter baylyi
Each line gives the genes, then the name.

Q6FA92_ACIAD; Q6FA96_ACIAD; Q6FAJ3_ACIAD; Q6FDK6_ACIAD; Q6F701_ACIAD -> Mixed, incl. Quorum sensing, and Deglycase PfpI
Q6FAP4_ACIAD; Q6FCQ3_ACIAD; astC; astA; astD; astB; astE; aroP; Q6FCJ8_ACIAD; Q6FCJ7_ACIAD; arcD; Q6FCC8_ACIAD; Q6F7F6_ACIAD; Q6F7F5_ACIAD; Q6F7F4_ACIAD; Q6F7F3_ACIAD; Q6F8Y4_ACIAD; pqiB; pqiA-2; pqiA-1; GCA_001485005_02373; Q6F8Y0_ACIAD; Q6F8X9_ACIAD; Q6F8X8_ACIAD; Q6F8X7_ACIAD; Q6FE37_ACIAD; Q6F6N6_ACIAD; Q6F6N7_ACIAD; Q6FB97_ACIAD -> Mixed, incl. Arginine and proline metabolism, and Transcription regulator AsnC/Lrp, ligand binding domain
arcD; Q6FCC8_ACIAD; Q6F7F6_ACIAD; Q6F7F5_ACIAD; Q6F7F4_ACIAD; Q6F7F3_ACIAD; Q6F8Y4_ACIAD; pqiB; pqiA-2; pqiA-1; GCA_001485005_02373; Q6F8Y0_ACIAD; Q6F8X9_ACIAD; Q6F8X8_ACIAD; Q6F8X7_ACIAD; Q6FE37_ACIAD; Q6F6N6_ACIAD; Q6F6N7_ACIAD; Q6FB97_ACIAD -> Mixed, incl. Paraquat-inducible protein A, and Ketone catabolic process
arcD; Q6FCC8_ACIAD; Q6F7F6_ACIAD; Q6F7F5_ACIAD; Q6F7F4_ACIAD; Q6F7F3_ACIAD; Q6FE37_ACIAD; Q6F6N6_ACIAD; Q6F6N7_ACIAD; Q6FB97_ACIAD -> Mixed, incl. Amino acid permease, and Homocysteine-binding domain
Q6F7F6_ACIAD; Q6F7F5_ACIAD; Q6F7F4_ACIAD; Q6F7F3_ACIAD; Q6FE37_ACIAD -> Mixed, incl. Uncharacterised protein family UPF0012, conserved site, and Acyl-coenzyme A:6-aminopenicillanic acid acyl-transferase
Q6F8Y4_ACIAD; pqiB; pqiA-2; pqiA-1; GCA_001485005_02373 -> Paraquat-inducible protein A, and Mce/MlaD
Q6FAP4_ACIAD; Q6FCQ3_ACIAD; astC; astA; astD; astB; astE; aroP; Q6FCJ8_ACIAD; Q6FCJ7_ACIAD -> Arginine metabolism, and Transcription regulator AsnC/Lrp, ligand binding domain
astC; astA; astD; astB; astE -> Arginine metabolism
Q6FA24_ACIAD; Q6FA25_ACIAD; Q6FA26_ACIAD; Q6FA27_ACIAD; Q6FA28_ACIAD; Q6FAY6_ACIAD; Q6FAZ0_ACIAD; Q6FAZ2_ACIAD; Q6FAZ3_ACIAD; Q6FAZ4_ACIAD; braF; Q6FAZ6_ACIAD; braE; Q6FAZ8_ACIAD; braG; Q6FB00_ACIAD; Q6FB01_ACIAD; Q6FD76_ACIAD; Q6FD77_ACIAD; ureJ; ureG; ureF; ureE; Q6FD82_ACIAD; ureC; ureB; ureA; ureD; Q6FBF8_ACIAD; Q6FBF7_ACIAD; Q6FBF6_ACIAD; Q6FBF5_ACIAD; Q6FBF4_ACIAD; Q6FBF3_ACIAD; Q6FBF2_ACIAD -> Mixed, incl. Nickel cation binding, and Branched-chain amino acid transmembrane transporter activity
Q6FAY6_ACIAD; Q6FAZ0_ACIAD; Q6FAZ2_ACIAD; Q6FAZ3_ACIAD; Q6FAZ4_ACIAD; braF; Q6FAZ6_ACIAD; braE; Q6FAZ8_ACIAD; braG; Q6FB00_ACIAD; Q6FB01_ACIAD; Q6FD76_ACIAD; Q6FD77_ACIAD; ureJ; ureG; ureF; ureE; Q6FD82_ACIAD; ureC; ureB; ureA; ureD; Q6FBF8_ACIAD; Q6FBF7_ACIAD; Q6FBF6_ACIAD; Q6FBF5_ACIAD; Q6FBF4_ACIAD; Q6FBF3_ACIAD; Q6FBF2_ACIAD -> Mixed, incl. Nickel cation binding, and Branched-chain amino acid transmembrane transporter activity
Q6FAY6_ACIAD; Q6FAZ0_ACIAD; Q6FAZ2_ACIAD; Q6FAZ3_ACIAD; Q6FAZ4_ACIAD; braF; Q6FAZ6_ACIAD; braE; Q6FAZ8_ACIAD; braG; Q6FB00_ACIAD; Q6FB01_ACIAD; Q6FBF8_ACIAD; Q6FBF7_ACIAD; Q6FBF6_ACIAD; Q6FBF5_ACIAD; Q6FBF4_ACIAD -> Mixed, incl. Branched-chain amino acid transmembrane transporter activity, and Periplasmic binding protein-like I
Q6FAZ4_ACIAD; braF; Q6FAZ6_ACIAD; braE; Q6FAZ8_ACIAD; braG; Q6FBF8_ACIAD; Q6FBF7_ACIAD; Q6FBF6_ACIAD; Q6FBF5_ACIAD; Q6FBF4_ACIAD -> Branched-chain amino acid transmembrane transporter activity, and Periplasmic binding protein-like I
gluQ; dksA; icc; aspP; Q6FCE8_ACIAD -> Mixed, incl. Cyclase activity, and Regulation of proteolysis
braF; Q6FAZ6_ACIAD; braE; Q6FAZ8_ACIAD; braG -> D-alanine transport, and Amino acid binding
Q6FBF8_ACIAD; Q6FBF7_ACIAD; Q6FBF6_ACIAD; Q6FBF5_ACIAD; Q6FBF4_ACIAD -> ABC transporter, permease, and Branched-chain amino acid ATP-binding cassette transporter
Q6FD76_ACIAD; Q6FD77_ACIAD; ureJ; ureG; ureF; ureE; Q6FD82_ACIAD; ureC; ureB; ureA; ureD -> Nickel cation binding, and Urease activity
ureG; ureF; ureE; ureC; ureB; ureA -> Nickel cation binding
Q6FA24_ACIAD; Q6FA25_ACIAD; Q6FA26_ACIAD; Q6FA27_ACIAD; Q6FA28_ACIAD -> Mixed, incl. Protein of unknown function DUF2750, and Domain in cystathionine beta-synthase and other proteins.
dctA; Q6FB62_ACIAD; Q6FB63_ACIAD; Q6FB64_ACIAD; sstT; Q6FB66_ACIAD; Q6FB67_ACIAD; Q6FB68_ACIAD; Q6FF79_ACIAD; ada; alkB; Q6FEZ2_ACIAD; Q6FCZ1_ACIAD; Q6FCZ0_ACIAD; Q6FCY9_ACIAD; Q6FCK3_ACIAD; Q6FCK2_ACIAD; Q6FD87_ACIAD; Q6FD88_ACIAD; dctA-2; Q6F9I6_ACIAD; bdhA; Q6F6P5_ACIAD; Q6F6P6_ACIAD; zupT; Q6FFH5_ACIAD; Q6FFH4_ACIAD; Q6FFH3_ACIAD; gltS; Q6FE01_ACIAD; Q6FE00_ACIAD; Q6FDZ6_ACIAD; Q6FDZ5_ACIAD; Q6FDZ4_ACIAD; Q6F8B5_ACIAD; Q6F8B6_ACIAD; Q6FBC5_ACIAD -> Mixed, incl. Symporter activity, and Inorganic anion transmembrane transporter activity
dctA; Q6FB62_ACIAD; Q6FB63_ACIAD; Q6FB64_ACIAD; sstT; Q6FB66_ACIAD; Q6FB67_ACIAD; Q6FB68_ACIAD; Q6FF79_ACIAD; ada; alkB; Q6FEZ2_ACIAD; Q6FCZ1_ACIAD; Q6FCZ0_ACIAD; Q6FCY9_ACIAD; Q6FCK3_ACIAD; Q6FCK2_ACIAD; Q6FD87_ACIAD; Q6FD88_ACIAD; dctA-2; Q6F6P5_ACIAD; Q6F6P6_ACIAD; zupT; gltS; Q6FE01_ACIAD; Q6FE00_ACIAD; Q6FBC5_ACIAD -> Mixed, incl. Symporter activity, and Gated channel activity
dctA; Q6FF79_ACIAD; Q6FCZ1_ACIAD; Q6FCZ0_ACIAD; Q6FCY9_ACIAD; Q6FCK3_ACIAD; Q6FCK2_ACIAD; dctA-2; Q6F6P5_ACIAD; Q6F6P6_ACIAD; zupT; gltS; Q6FE01_ACIAD; Q6FE00_ACIAD -> Symporter activity, and Zinc transport
dctA; Q6FF79_ACIAD; Q6FCZ1_ACIAD; Q6FCZ0_ACIAD; Q6FCY9_ACIAD; dctA-2 -> Sodium:dicarboxylate symporter, and Ion channel complex
Q6F6P5_ACIAD; Q6F6P6_ACIAD; zupT; gltS; Q6FE01_ACIAD; Q6FE00_ACIAD -> Symport, and Zinc transport
Q6F9V6_ACIAD; Q6F9V7_ACIAD; Q6F9V8_ACIAD; Q6F9V9_ACIAD; miaA; hfq; tsaD; tsaC; Q6FEB5_ACIAD; Q6FDU3_ACIAD; Q6FDU2_ACIAD; hflX -> Mixed, incl. tRNA threonylcarbamoyladenosine modification, and Toxin-antitoxin complex
Q6FB62_ACIAD; Q6FB63_ACIAD; Q6FB64_ACIAD; sstT; Q6FB66_ACIAD; Q6FB67_ACIAD; Q6FB68_ACIAD; ada; alkB; Q6FEZ2_ACIAD; Q6FD87_ACIAD; Q6FD88_ACIAD; Q6FBC5_ACIAD -> Mostly uncharacterized, incl. Threonine transport, and HTH ArsR-type DNA-binding domain
Q6FB62_ACIAD; Q6FB63_ACIAD; Q6FB64_ACIAD; sstT; Q6FB66_ACIAD -> Mixed, incl. Threonine transport, and HTH ArsR-type DNA-binding domain
Q6F9V9_ACIAD; tsaD; tsaC; Q6FEB5_ACIAD; Q6FDU3_ACIAD; Q6FDU2_ACIAD -> tRNA threonylcarbamoyladenosine modification
ada; alkB; Q6FEZ2_ACIAD; Q6FD87_ACIAD; Q6FD88_ACIAD; Q6FBC5_ACIAD -> Mixed, incl. methylated-DNA-[protein]-cysteine S-methyltransferase activity, and DNA dealkylation
Q6F9I6_ACIAD; bdhA; Q6FFH5_ACIAD; Q6FFH4_ACIAD; Q6FFH3_ACIAD; Q6FDZ6_ACIAD; Q6FDZ5_ACIAD; Q6FDZ4_ACIAD; Q6F8B5_ACIAD; Q6F8B6_ACIAD -> Mixed, incl. Chromate transport, and Aldonate transmembrane transport
Q6F9I6_ACIAD; bdhA; Q6FDZ6_ACIAD; Q6FDZ5_ACIAD; Q6FDZ4_ACIAD -> Chromate transport, and Aldonate transmembrane transport
Q6FFH5_ACIAD; Q6FFH4_ACIAD; Q6FFH3_ACIAD; Q6F8B5_ACIAD; Q6F8B6_ACIAD -> Mixed, incl. Protein of unknown function DUF2946, and Patatin-like phospholipase
Q6FA56_ACIAD; Q6FAT5_ACIAD; Q6FAT6_ACIAD; Q6FFF4_ACIAD; Q6FFF3_ACIAD; Q6FF87_ACIAD; Q6FF85_ACIAD; Q6FF84_ACIAD; GCA_001485005_00897; GCA_001485005_00899; Q6FCY5_ACIAD; Q6FCY4_ACIAD; Q6FCY3_ACIAD; mdmC; Q6FCU7_ACIAD; Q6FCU6_ACIAD; Q6FDJ2_ACIAD; Q6F7E6_ACIAD; GCA_001485005_02272; Q6F980_ACIAD; Q6F979_ACIAD; Q6F978_ACIAD; Q6FDN2_ACIAD; Q6FDN1_ACIAD; Y933_ACIAD; Q6FDM9_ACIAD; Q6FDM8_ACIAD; Q6FDM7_ACIAD; Q6F8I2_ACIAD; Q6F8M4_ACIAD -> Mostly uncharacterized, incl. Universal stress protein A family, and 2-hydroxy-palmitic acid dioxygenase Mpo1-like
Q6FA56_ACIAD; Q6FAT5_ACIAD; Q6FAT6_ACIAD; Q6FFF4_ACIAD; Q6FFF3_ACIAD; Q6FF87_ACIAD; Q6FF85_ACIAD; Q6FF84_ACIAD; Q6FCY5_ACIAD; Q6FCY4_ACIAD; Q6FCY3_ACIAD; mdmC; Q6FCU7_ACIAD; Q6FCU6_ACIAD; Q6F8M4_ACIAD -> Mixed, incl. Universal stress protein A family, and 2-hydroxy-palmitic acid dioxygenase Mpo1-like
Q6FA56_ACIAD; Q6FFF4_ACIAD; Q6FFF3_ACIAD; Q6FF87_ACIAD; Q6FF85_ACIAD; Q6FF84_ACIAD; Q6FCY5_ACIAD; Q6FCY4_ACIAD; Q6FCY3_ACIAD; Q6F8M4_ACIAD -> Mixed, incl. 2-hydroxy-palmitic acid dioxygenase Mpo1-like, and OmpW family
Q6FA56_ACIAD; Q6FFF4_ACIAD; Q6FFF3_ACIAD; Q6FCY5_ACIAD; Q6FCY4_ACIAD -> 2-hydroxy-palmitic acid dioxygenase Mpo1-like, and Pyrophosphatase activity
Q6FF87_ACIAD; Q6FF85_ACIAD; Q6FF84_ACIAD; Q6FCY3_ACIAD; Q6F8M4_ACIAD -> OmpW family, and Protein of unknown function DUF4442
Q6FAT5_ACIAD; Q6FAT6_ACIAD; mdmC; Q6FCU7_ACIAD; Q6FCU6_ACIAD -> Universal stress protein A family, and Class I-like SAM-dependent O-methyltransferase
GCA_001485005_00897; GCA_001485005_00899; Q6FDJ2_ACIAD; Q6F7E6_ACIAD; Q6FDN2_ACIAD; Q6FDN1_ACIAD; Y933_ACIAD; Q6FDM9_ACIAD; Q6FDM8_ACIAD; Q6FDM7_ACIAD; Q6F8I2_ACIAD -> Mixed, incl. DoxX, and Acetyltransferase (GNAT) family
Q6FDN2_ACIAD; Q6FDN1_ACIAD; Y933_ACIAD; Q6FDM9_ACIAD; Q6FDM8_ACIAD; Q6FDM7_ACIAD -> Mixed, incl. DoxX family, and Divalent inorganic cation homeostasis
GCA_001485005_00906; GCA_001485005_00907; GCA_001485005_00908; GCA_001485005_00909; Q6F748_ACIAD; Q6F750_ACIAD; Q6F751_ACIAD -> Mixed, incl. Acetate transport, and Protein of unknown function, DUF485
